Protoporphyrin-IX biosynthesis in Spirosoma fluviale

Class: Porphyrin-containing compound metabolism. Proteins placed by automatic annotation (unreviewed entries).

Sub-pathway: 5-aminolevulinate from L-glutamyl-tRNA(Glu)
Step 1 of 2: glutamyl-tRNA reductase (EC 1.2.1.70). Genes: hemA (SAMN06269250_4412, A0A286GCH7)
  (S)-4-amino-5-oxopentanoate + tRNA(Glu) + NADP(+) = L-glutamyl-tRNA(Glu) + NADPH + H(+) [RHEA:12344]
Step 2 of 2: glutamate-1-semialdehyde 2,1-aminomutase (EC 5.4.3.8). Genes: hemL (SAMN06269250_1984, A0A286FFI7)
  (S)-4-amino-5-oxopentanoate = 5-aminolevulinate [RHEA:14265]

Sub-pathway: coproporphyrinogen-III from 5-aminolevulinate
Step 1 of 4: porphobilinogen synthase (EC 4.2.1.24). Genes: SAMN06269250_5483 (A0A286GMI8)
  2 5-aminolevulinate = porphobilinogen + 2 H2O + H(+) [RHEA:24064]
Step 4 of 4: uroporphyrinogen decarboxylase (EC 4.1.1.37). Genes: hemE (SAMN06269250_3181, A0A286G2I0)
  uroporphyrinogen III + 4 H(+) = coproporphyrinogen III + 4 CO2 [RHEA:19865]

Sub-pathway: protoporphyrinogen-IX from coproporphyrinogen-III (AdoMet route)
Step 1 of 1: coproporphyrinogen dehydrogenase (EC 1.3.98.3). Genes: SAMN06269250_4460 (A0A286GCT2)
  coproporphyrinogen III + 2 S-adenosyl-L-methionine = protoporphyrinogen IX + 2 5'-deoxyadenosine + 2 L-methionine + 2 CO2 [RHEA:15425]

Sub-pathway: protoporphyrin-IX from protoporphyrinogen-IX
Step 1 of 1. Genes: SAMN06269250_4459 (A0A286GCV0)
  protoporphyrinogen IX + 3 A = protoporphyrin IX + 3 AH2 [RHEA:62000]
